Riboflavin biosynthesis in Roseomonas mucosa

Class: Cofactor biosynthesis. Proteins placed by automatic annotation (unreviewed entries).

Sub-pathway: 2-hydroxy-3-oxobutyl phosphate from D-ribulose 5-phosphate
Step 1 of 1: 3,4-dihydroxy-2-butanone-4-phosphate synthase (EC 4.1.99.12). Genes: ribB (APZ41_010570, A0A1S8D5W9), ribB (APZ41_004605, A0A1S8D7N1)
  D-ribulose 5-phosphate = (2S)-2-hydroxy-3-oxobutyl phosphate + formate + H(+) [RHEA:18457]

Sub-pathway: 5-amino-6-(D-ribitylamino)uracil from GTP
Step 1 of 4: GTP cyclohydrolase II (EC 3.5.4.25). Genes: ribA (APZ41_016135, A0A1S8D407)
  GTP + 4 H2O = 2,5-diamino-6-hydroxy-4-(5-phosphoribosylamino)-pyrimidine + formate + 2 phosphate + 3 H(+) [RHEA:23704]
Step 2 of 4: diaminohydroxyphosphoribosylaminopyrimidine deaminase (EC 3.5.4.26); 5-amino-6-(5-phosphoribosylamino)uracil reductase (EC 1.1.1.193). Genes: APZ41_004595 (A0A1S8D7U3)
  2,5-diamino-6-hydroxy-4-(5-phosphoribosylamino)-pyrimidine + H2O + H(+) = 5-amino-6-(5-phospho-D-ribosylamino)uracil + NH4(+) [RHEA:21868]
  5-amino-6-(5-phospho-D-ribitylamino)uracil + NADP(+) = 5-amino-6-(5-phospho-D-ribosylamino)uracil + NADPH + H(+) [RHEA:17845]

Sub-pathway: riboflavin from 2-hydroxy-3-oxobutyl phosphate and 5-amino-6-(D-ribitylamino)uracil
Step 1 of 2: 6,7-dimethyl-8-ribityllumazine synthase (EC 2.5.1.78). Genes: ribH (APZ41_004610, A0A1S8D9F3)
  (2S)-2-hydroxy-3-oxobutyl phosphate + 5-amino-6-(D-ribitylamino)uracil = 6,7-dimethyl-8-(1-D-ribityl)lumazine + phosphate + 2 H2O + H(+) [RHEA:26152]

Not placed at a step:
Other members. Genes: APZ41_015965 (A0A1S8D3L2)
